Organism: Arabidopsis thaliana
Source: PlantRegMap

Targets from ChIP-seq or literature (6):
HSP17.6A, APX2, GolS1, APX1, MIPS2, GolS2

Regulon: HSF3 targets
Transcription factor gene: AT5G16820
